Organism: Flavobacterium franklandianum. Proteins placed by automatic annotation (unreviewed entries).

Other members. Genes: FNW17_14165 (A0A553C6W7)

Pathway: purine nucleoside salvage (purine metabolism) in Flavobacterium franklandianum.
